Organism: Sebaldella termitidis ATCC 33386. Proteins placed by automatic annotation (unreviewed entries).

Member: tRNA-guanosine(34) preQ1 transglycosylase (EC 2.4.2.29). Genes: tgt (Sterm_1187, D1AH21)
  7-aminomethyl-7-carbaguanine + guanosine(34) in tRNA = 7-aminomethyl-7-carbaguanosine(34) in tRNA + guanine [RHEA:24104]
Member: S-adenosylmethionine:tRNA ribosyltransferase-isomerase (EC 2.4.99.17). Genes: queA (Sterm_2445, D1ALF5)
  7-aminomethyl-7-carbaguanosine(34) in tRNA + S-adenosyl-L-methionine = epoxyqueuosine(34) in tRNA + adenine + L-methionine + 2 H(+) [RHEA:32155]
Member: epoxyqueuosine reductase (EC 1.17.99.6). Genes: queH (Sterm_3644, D1ARJ2)
  epoxyqueuosine(34) in tRNA + AH2 = queuosine(34) in tRNA + A + H2O [RHEA:32159]

Pathway: tRNA-queuosine biosynthesis (trna modification) in Sebaldella termitidis ATCC 33386.
